UDP-L-rhamnose Biosynthesis in Gossypium raimondii

Organism: Gossypium raimondii. PlantSEED functional roles with their genes and reactions; genes were assigned by protein similarity to curated Arabidopsis enzymes.

UDP-glucose 4,6-dehydratase (EC 4.2.1.76)
  genes: Gorai.004G271200.1, Gorai.007G332000.1, Gorai.002G046200.1, Gorai.012G042300.1, Gorai.009G362500.1, Gorai.002G046100.1
  UDP-glucose => H2O + UDP-4-oxo-6-deoxy-D-glucose
UDP-4-dehydro-rhamnose reductase (EC 1.1.1.-)
  genes: Gorai.004G271200.1, Gorai.007G332000.1, Gorai.002G046200.1, Gorai.012G042300.1, Gorai.009G362500.1, Gorai.002G046100.1, Gorai.003G163300.1
  NADPH + H+ + UDP-4-oxo-6-deoxy-D-glucose <=> NADP + UDP-L-rhamnose

Class: Carbohydrates

MetaCyc pathways covered: UDP-β-L-rhamnose biosynthesis